MapMan bin: Protein biosynthesis > ribosome biogenesis > rRNA biosynthesis > RNA helicase (ROK1)
Species: Saccharum spontaneum
Database: MapMan bin assignment (PLAZA 5.0)
Identifier: 17.1.1.6
Parent bin: Protein biosynthesis > ribosome biogenesis > rRNA biosynthesis

Genes assigned to this bin (4):
- Sspon.02G0002030-1A
- Sspon.02G0002030-1P
- Sspon.02G0002030-2B
- Sspon.02G0002030-3C
